Organism: Actinomadura darangshiensis. Proteins placed by automatic annotation (unreviewed entries).

Member: glutamate--cysteine ligase (EC 6.3.2.2). Genes: egtA (E1293_17160, A0A4R5B9N2)
  L-cysteine + L-glutamate + ATP = gamma-L-glutamyl-L-cysteine + ADP + phosphate + H(+) [RHEA:13285]
Member: L-histidine N(alpha)-methyltransferase (EC 2.1.1.44). Genes: egtD (E1293_17175, A0A4R5BAM9)
  L-histidine + 3 S-adenosyl-L-methionine = hercynine + 3 S-adenosyl-L-homocysteine + 3 H(+) [RHEA:38471]
Member: gamma-glutamyl hercynylcysteine S-oxide synthase (EC 1.14.99.50). Genes: egtB (E1293_17165, A0A4V2YVN0)
  gamma-L-glutamyl-L-cysteine + hercynine + O2 = gamma-L-glutamyl-hercynylcysteine S-oxide + H2O [RHEA:42672]
Member: gamma-glutamyl hercynylcysteine S-oxide hydrolase (EC 3.5.1.118). Genes: egtC (E1293_17170, A0A4R5B7D5)
  gamma-L-glutamyl-hercynylcysteine S-oxide + H2O = S-(hercyn-2-yl)-L-cysteine S-oxide + L-glutamate [RHEA:42684]

Pathway: ergothioneine biosynthesis (amino-acid biosynthesis) in Actinomadura darangshiensis.
